Isopentenyl diphosphate biosynthesis via DXP pathway in Blastococcus tunisiensis

Class: Isoprenoid biosynthesis. Proteins placed by automatic annotation (unreviewed entries).

Sub-pathway: isopentenyl diphosphate from 1-deoxy-D-xylulose 5-phosphate
Step 1 of 6: 1-deoxy-D-xylulose-5-phosphate reductoisomerase (EC 1.1.1.267). Genes: dxr (SAMN05216574_105266, A0A1I2D2R0)
  2-C-methyl-D-erythritol 4-phosphate + NADP(+) = 1-deoxy-D-xylulose 5-phosphate + NADPH + H(+) [RHEA:13717]
Step 2 of 6: 2-C-methyl-D-erythritol 4-phosphate cytidylyltransferase (EC 2.7.7.60). Genes: ispD (SAMN05216574_102208, A0A1I1XYM7)
  2-C-methyl-D-erythritol 4-phosphate + CTP + H(+) = 4-CDP-2-C-methyl-D-erythritol + diphosphate [RHEA:13429]
Step 3 of 6: 4-(cytidine 5'-diphospho)-2-C-methyl-D-erythritol kinase (EC 2.7.1.148). Genes: ispE (SAMN05216574_102335, A0A1I1YDI7)
  4-CDP-2-C-methyl-D-erythritol + ATP = 4-CDP-2-C-methyl-D-erythritol 2-phosphate + ADP + H(+) [RHEA:18437]
Step 4 of 6: 2-C-methyl-D-erythritol 2,4-cyclodiphosphate synthase (EC 4.6.1.12). Genes: ispF (SAMN05216574_102209, A0A1I1XYQ5)
  4-CDP-2-C-methyl-D-erythritol 2-phosphate = 2-C-methyl-D-erythritol 2,4-cyclic diphosphate + CMP [RHEA:23864]
Step 5 of 6: (E)-4-hydroxy-3-methylbut-2-enyl-diphosphate synthase (flavodoxin) (EC 1.17.7.3). Genes: ispG (SAMN05216574_105270, A0A1I2D372)
  (2E)-4-hydroxy-3-methylbut-2-enyl diphosphate + oxidized [flavodoxin] + H2O + 2 H(+) = 2-C-methyl-D-erythritol 2,4-cyclic diphosphate + reduced [flavodoxin] [RHEA:43604]
Step 6 of 6: 4-hydroxy-3-methylbut-2-enyl diphosphate reductase (EC 1.17.7.4). Genes: ispH (SAMN05216574_12356, A0A1I2KYW6)
  isopentenyl diphosphate + 2 oxidized [2Fe-2S]-[ferredoxin] + H2O = (2E)-4-hydroxy-3-methylbut-2-enyl diphosphate + 2 reduced [2Fe-2S]-[ferredoxin] + 2 H(+) [RHEA:24488]
  dimethylallyl diphosphate + 2 oxidized [2Fe-2S]-[ferredoxin] + H2O = (2E)-4-hydroxy-3-methylbut-2-enyl diphosphate + 2 reduced [2Fe-2S]-[ferredoxin] + 2 H(+) [RHEA:24825]
